Coenzyme A biosynthesis in Pontibacter actiniarum

Class: Cofactor biosynthesis. Proteins placed by automatic annotation (unreviewed entries).

Sub-pathway: CoA from (R)-pantothenate
Step 1 of 5: pantothenate kinase (EC 2.7.1.33). Genes: coaX (CA264_17515, A0A1X9YW03)
  (R)-pantothenate + ATP = (R)-4'-phosphopantothenate + ADP + H(+) [RHEA:16373]
Step 4 of 5: pantetheine-phosphate adenylyltransferase (EC 2.7.7.3). Genes: coaD (CA264_06455, A0A1X9YQF9)
  (R)-4'-phosphopantetheine + ATP + H(+) = 3'-dephospho-CoA + diphosphate [RHEA:19801]
Step 5 of 5: dephospho-CoA kinase (EC 2.7.1.24). Genes: coaE (CA264_17795, A0A1X9YW34)
  3'-dephospho-CoA + ATP = ADP + CoA + H(+) [RHEA:18245]
